Organism: Brassica juncea

Inferred computationally, by protein orthology, from the curated rice pathway; names of forms and residue numbers follow that pathway's proteins.

Steps (the source gives no order):

(1) Methylglyoxal formation from amino acetone
aminoacetone [cytosol] + H2O + O2 [cytosol] → NH3 [cytosol] + H2O2 [cytosol] + MGXL [cytosol]
Enzyme or catalyst: Amine oxidase [cytosol], primary methylamine oxidase activity (EC 1.4.3.21)
Where:
  MGXL = methylglyoxal
  Amine oxidase = any of BjuA08g08900S, Homologues of Amine oxidase
  Homologues of Amine oxidase = any of BjuB01g23200S, BjuA08g08900S

(2) Threonine to glycine formation
L-Thr → Gly + CH3CHO
Location: cytosol
Enzyme or catalyst: Homologues of Threonine aldolase, L-allo-threonine aldolase activity (EC 4.1.2.49)
Where:
  L-Thr = L-threonine zwitterion
  Gly = glycine zwitterion
  CH3CHO = acetaldehyde
  Homologues of Threonine aldolase = any of BjuB03g56890S, BjuA05g38930S, BjuA08g29270S, BjuA06g37060S

Members (6): BjuA05g38930S, BjuA06g37060S, BjuA08g08900S, BjuA08g29270S, BjuB01g23200S, BjuB03g56890S

Pathway: Threonine degradation
Plant Reactome R-BJU-1119271; GO: L-threonine catabolic process (GO:0006567)

Part of: Amino acid catabolism